Lysosome - Streptomyces calvus
KEGG pathway sast04142
Organism: Streptomyces calvus (Prokaryotes > Bacteria > Actinomycetota > Streptomyces)
Derived from the reference map by orthology, which does not show that the pathway is active here.
Class: Cellular Processes > Transport and catabolism

Genes
- CD934_32485: glycosyl hydrolase [K01201; EC 3.2.1.45]
- CD934_12435: beta-N-acetylglucosaminidase [K12373; EC 3.2.1.52]
- CD934_20660: beta-N-acetylhexosaminidase [K12373; EC 3.2.1.52]
- CD934_21315: beta-N-acetylhexosaminidase [K12373; EC 3.2.1.52]
- CD934_06440: beta-mannosidase [K01192; EC 3.2.1.25]
- CD934_22015: hyaluronidase [K01197; EC 3.2.1.35]
